A KEGG organism pathway
Organism: Chromobacterium vaccinii (Prokaryotes > Bacteria > Betaproteobacteria > Chromobacterium)
Genes are placed on KEGG's reference pathway by orthology. The organism may not use every step.
Only part of this genome's gene assignments is listed here.

Reactions
* L-4-Hydroxyphenylglycine + L-Arginine + L-Serine => Nocardicin G. 5 ATP + 3 L-4-Hydroxyphenylglycine + L-Arginine + L-Serine + H2O <=> 5 AMP + 5 Diphosphate + Nocardicin G + L-4-Hydroxyphenylglycyl-L-arginine (R10880). Catalysed by MbtH protein: BKX93_01145.
* L-Aspartate => 4-Phospho-L-aspartate. ATP + L-Aspartate <=> ADP + 4-Phospho-L-aspartate (R00480, EC 2.7.2.4). Catalysed by aspartate kinase: BKX93_18150.
* Sulfate => Adenylyl sulfate. ATP + Sulfate <=> Diphosphate + Adenylyl sulfate (R00529, EC 2.7.7.4). Catalysed by sulfate adenylyltransferase subunit 1: BKX93_01410; sulfate adenylyltransferase subunit 2: BKX93_01405.
* Pyruvate + L-Aspartate 4-semialdehyde => (2S,4S)-4-Hydroxy-2,3,4,5-tetrahydrodipicolinate. L-Aspartate 4-semialdehyde + Pyruvate <=> (2S,4S)-4-Hydroxy-2,3,4,5-tetrahydrodipicolinate + H2O (R10147, EC 4.3.3.7). Catalysed by 4-hydroxy-tetrahydrodipicolinate synthase: BKX93_00480, BKX93_08765.
* (2S,4S)-4-Hydroxy-2,3,4,5-tetrahydrodipicolinate => 2,3,4,5-Tetrahydrodipicolinate. 2,3,4,5-Tetrahydrodipicolinate + NAD+ + H2O <=> (2S,4S)-4-Hydroxy-2,3,4,5-tetrahydrodipicolinate + NADH + H+ (R04198, EC 1.17.1.8). Catalysed by 4-hydroxy-tetrahydrodipicolinate reductase: BKX93_22270.
* (2S,4S)-4-Hydroxy-2,3,4,5-tetrahydrodipicolinate => 2,3,4,5-Tetrahydrodipicolinate. 2,3,4,5-Tetrahydrodipicolinate + NADP+ + H2O <=> (2S,4S)-4-Hydroxy-2,3,4,5-tetrahydrodipicolinate + NADPH + H+ (R04199, EC 1.17.1.8). Catalysed by 4-hydroxy-tetrahydrodipicolinate reductase: BKX93_22270.

Other genes on the map
* BKX93_04355: aspartate-semialdehyde dehydrogenase [K00133; EC 1.2.1.11]
* BKX93_04360: aspartate-semialdehyde dehydrogenase [K00133; EC 1.2.1.11]

This pathway is Monobactam biosynthesis - Chromobacterium vaccinii.
KEGG pathway cvc00261
Class: Metabolism > Biosynthesis of other secondary metabolites
